Pathway: RNA degradation - Leptolyngbya sp. NIES-3755
KEGG pathway len03018
Organism: Leptolyngbya sp. NIES-3755 (Prokaryotes > Bacteria > Cyanobacteriota > Leptolyngbya)
The steps and any description are KEGG's general ones. This genome's genes are matched to them by orthology.
Class: Genetic Information Processing > Folding, sorting and degradation

Genes
* LEP3755_25400: ribonuclease E [K08300; EC 3.1.26.12]
* LEP3755_45550: enolase [K01689; EC 4.2.1.11]
* LEP3755_34680: polynucleotide phosphorylase [K00962; EC 2.7.7.8]
* LEP3755_13490: RNAse R [K12573; EC 3.1.13.1]
* LEP3755_30170: DEAD/DEAH box helicase-like protein [K05592; EC 5.6.2.7]
* LEP3755_07980: ATP-dependent DNA helicase RecQ [K03654; EC 5.6.2.4]
* LEP3755_60530: ATP-dependent DNA helicase RecQ [K03654; EC 5.6.2.4]
* LEP3755_50680: ATP-dependent DNA helicase RecQ [K03654; EC 5.6.2.4]
* LEP3755_25560: hypothetical protein [K12574; EC 3.1.-.-]
* LEP3755_12440: molecular chaperone DnaK [K04043]
* LEP3755_57200: chaperone protein DnaK [K04043]
* LEP3755_33170: heat shock protein 70 DnaK [K04043]
* LEP3755_13340: chaperonin GroEL [K04077; EC 5.6.1.7]
* LEP3755_20350: molecular chaperone groEL [K04077; EC 5.6.1.7]
* LEP3755_05790: hypothetical protein [K03666]
* LEP3755_20680: polyphosphate kinase [K00937; EC 2.7.4.1]
